Pathway: Phenylalanine metabolism - Thioclava nitratireducens
KEGG pathway thw00360
Organism: Thioclava nitratireducens (Prokaryotes > Bacteria > Alphaproteobacteria > Thioclava)
Projected from a reference pathway through KEGG orthologs, so not all of it need apply to this organism.
Class: Metabolism > Amino acid metabolism

Reactions
trans-Cinnamate => cis-3-(3-Carboxyethenyl)-3,5-cyclohexadiene-1,2-diol. trans-Cinnamate + Oxygen + NADH + H+ <=> cis-3-(3-Carboxyethenyl)-3,5-cyclohexadiene-1,2-diol + NAD+ (R06783, EC 1.14.12.19). Catalysed by 3-phenylpropionate/trans-cinnamate dioxygenase ferredoxin reductase component: BMG03_00540, BMG03_04535.
trans-3-Hydroxycinnamate => trans-2,3-Dihydroxycinnamate. trans-3-Hydroxycinnamate + Oxygen + NADH + H+ <=> trans-2,3-Dihydroxycinnamate + H2O + NAD+ (R06787, EC 1.14.13.127). Catalysed by 3-(3-hydroxy-phenyl)propionate hydroxylase: BMG03_05335, BMG03_15605.
2-(1,2-Epoxy-1,2-dihydrophenyl)acetyl-CoA <=> 2-Oxepin-2(3H)-ylideneacetyl-CoA (R09837, EC 5.3.3.18). Catalysed by 2-(1,2-epoxy-1,2-dihydrophenyl)acetyl-CoA isomerase: BMG03_16900.
3-Oxo-5,6-dehydrosuberyl-CoA => 5-Carboxy-2-pentenoyl-CoA. 3-Oxo-5,6-dehydrosuberyl-CoA + CoA <=> 5-Carboxy-2-pentenoyl-CoA + Acetyl-CoA (R09839, EC 2.3.1.223). Catalysed by 2-(1,2-epoxy-1,2-dihydrophenyl)acetyl-CoA isomerase: BMG03_16900.
(3S)-3-Hydroxyadipyl-CoA => 3-Oxoadipyl-CoA. (3S)-3-Hydroxyadipyl-CoA + NAD+ <=> 3-Oxoadipyl-CoA + NADH + H+ (R06941, EC 1.1.1.157). Catalysed by 3-hydroxybutyryl-CoA dehydrogenase: BMG03_18370.
3-(3-Hydroxyphenyl)propanoic acid => 3-(2,3-Dihydroxyphenyl)propanoate. 3-(3-Hydroxyphenyl)propanoic acid + Oxygen + NADH + H+ <=> 3-(2,3-Dihydroxyphenyl)propanoate + H2O + NAD+ (R06786, EC 1.14.13.127). Catalysed by 3-(3-hydroxy-phenyl)propionate hydroxylase: BMG03_05335, BMG03_15605.
Phenylpropanoate => cis-3-(Carboxy-ethyl)-3,5-cyclo-hexadiene-1,2-diol. Phenylpropanoate + Oxygen + NADH + H+ <=> cis-3-(Carboxy-ethyl)-3,5-cyclo-hexadiene-1,2-diol + NAD+ (R06782, EC 1.14.12.19). Catalysed by 3-phenylpropionate/trans-cinnamate dioxygenase ferredoxin reductase component: BMG03_00540, BMG03_04535.
Phenylpyruvate <=> L-Phenylalanine. L-Phenylalanine + 2-Oxoglutarate <=> Phenylpyruvate + L-Glutamate (R00694, EC 2.6.1.1, 2.6.1.9). Catalysed by aspartate aminotransferase: BMG03_14945; aspartate aminotransferase: BMG03_00240; histidinol-phosphate aminotransferase: BMG03_12580, BMG03_17700.
D-Phenylalanine => Phenylpyruvate. D-Phenylalanine + H2O + Quinone <=> Phenylpyruvate + Ammonia + Hydroquinone (R01374, EC 1.4.5.1). Catalysed by D-amino-acid dehydrogenase: BMG03_08185.
Phenylpyruvate => 2-Hydroxyphenylacetate. Phenylpyruvate + Oxygen <=> 2-Hydroxyphenylacetate + CO2 (R01372, EC 1.13.11.27). Catalysed by 4-hydroxyphenylpyruvate dioxygenase: BMG03_05370.
D-Phenylalanine <=> Phenylpyruvate. D-Phenylalanine + 2-Oxoglutarate <=> Phenylpyruvate + D-Glutamate (R01582, EC 2.6.1.21). Catalysed by D-alanine transaminase: BMG03_17115.
L-Phenylalanine => 2-Phenylacetamide. L-Phenylalanine + Oxygen <=> 2-Phenylacetamide + CO2 (R00698, EC 1.11.1.21). Catalysed by catalase-peroxidase: BMG03_05275.
L-Phenylalanine => Phenethylamine. L-Phenylalanine <=> Phenethylamine + CO2 (R00699, EC 4.1.1.28). Catalysed by aromatic-L-amino-acid/L-tryptophan decarboxylase: BMG03_15535.
Phenethylamine <=> Phenylacetaldehyde. Phenethylamine + Oxygen + H2O <=> Phenylacetaldehyde + Ammonia + Hydrogen peroxide (R02613, EC 1.4.3.4). Catalysed by monoamine oxidase: BMG03_05790.

Compounds on the reference map, across all species
Pyruvate; Acetyl-CoA; Succinate; L-Phenylalanine; L-Tyrosine; Acetaldehyde; Succinyl-CoA; Fumarate; Phenylpyruvate; trans-Cinnamate; Benzoyl-CoA; Phenylacetyl-CoA; 2-Hydroxy-2,4-pentadienoate; Phenylacetaldehyde; 4-Hydroxyphenylacetate; 3-(2-Hydroxyphenyl)propanoate; trans-2-Hydroxycinnamate; alpha-Oxo-benzeneacetic acid; 3-Oxoadipyl-CoA; D-Phenylalanine; 2-Phenylacetamide; 2-Hydroxy-3-phenylpropenoate; N-Acetyl-L-phenylalanine; 4-Hydroxy-2-oxopentanoate; 3-(2,3-Dihydroxyphenyl)propanoate; Phenylacetylglutamine; 2-Hydroxy-6-oxonona-2,4-diene-1,9-dioate; Phenethylamine; 3-Hydroxyphenylacetate; Phenylacetylglycine; Phenyllactate; Phenylpropanoate; 2-Hydroxyphenylacetate; Phenylethyl alcohol; 2,6-Dihydroxyphenylacetate; Phenylacetic acid; 3-(3-Hydroxyphenyl)propanoic acid; cis-3-(Carboxy-ethyl)-3,5-cyclo-hexadiene-1,2-diol; trans-3-Hydroxycinnamate; cis-3-(3-Carboxyethenyl)-3,5-cyclohexadiene-1,2-diol; trans-2,3-Dihydroxycinnamate; 2-Hydroxy-6-ketononatrienedioate; 5-Carboxy-2-pentenoyl-CoA; (3S)-3-Hydroxyadipyl-CoA; Phenylglyoxylyl-CoA; 3-Oxo-5,6-dehydrosuberyl-CoA; 3-Oxo-5,6-dehydrosuberyl-CoA semialdehyde; 2-Oxepin-2(3H)-ylideneacetyl-CoA; 2-(1,2-Epoxy-1,2-dihydrophenyl)acetyl-CoA

Related pathways
Glycolysis / Gluconeogenesis; Citrate cycle (TCA cycle); Tyrosine metabolism; Benzoate degradation; Phenylalanine, tyrosine and tryptophan biosynthesis; Styrene degradation
